# Proline Metabolism (PW394396)

Organism: Pantoea agglomerans IG1
Category: Metabolic
Propagated by homology from PW000794

## Description
The creation of L-proline in E. coli starts with L-glutamic acid being phosphorylated through an ATP driven glutamate 5-kinase resulting in a L-glutamic acid 5-phosphate. This compound is then reduced through an NADPH driven gamma glutamyl phosphate reductase resulting in the release of a phosphate, an NADP and a L-glutamic gamma-semialdehyde. L-glutamic gamma-semialdehyde is dehydrated spontaneously, resulting in a release of water,hydrogen ion and 1-Pyrroline-5-carboxylic acid. The latter compound is reduced by an NADPH driven pyrroline-5-carboxylate reductase which is then reduced to L-proline. L-proline works as a repressor of the pyrroline-5-carboxylate reductase enzyme and glutamate 5-kinase. Three genetic loci, proA, proB and proC control the biosynthesis of L-proline in E. coli.The pathway begins with a reaction that is catalyzed by γ-glutamyl kinase, which is encoded by proB. Next, NADPH-dependent reduction of γ-glutamyl phosphate to glutamate-5-semialdehyde, occurs through catalyzation by glutamate-5-semialdehyde dehydrogenase, encoded by proA. Following this, both enzymes join together in a multimeric bi-functional enzyme complex called γ-glutamyl kinase-GP-reductase multienzyme complex. This formation is thought to protect the highly labile glutamyl phosphate from the antagonistic nucleophilic and aqueous environment found in the cell. Finally, NADPH-dependent pyrroline-5-carboxylate reductase encoded by proC catalyzes the reduction of pyrroline 5-carboxylate into L-proline. Proline is metabolized in E. coli by returning to the form of L-glutamate, which is then degraded to α-ketoglutarate,which serves as an intermediary of the TCA cycle. Interestingly enough, L-glutamate, the obligate intermediate of the proline degradation pathway, is not able to serve as an outright source of carbon and energy for E. coli, because the rate at which glutamate transport supplies exogenous glutamate is not adequate. The process by which proline is turned into L-glutamate starts with L-proline interacting with ubiquinone through a bifunctional protein putA resulting in an ubiquinol, a hydrogen ion and a 1-pyrroline-5-carboxylic acid. The latter compound is then hydrated spontaneously resulting in a L-glutamic gamma-semialdehyde. This compound is then processed by interacting with water through an NAD driven bifunctional protein putA resulting in a hydrogen ion, NADH and L-glutamic acid.

## Compounds and other labels in the diagram
1-Pyrroline-5-carboxylic acid; Adenosine diphosphate; Adenosine triphosphate; Hydrogen Ion; L-Glutamic acid; L-Glutamic acid 5-phosphate; L-Glutamic γ-semialdehyde; L-Proline; NAD; NADH; NADP; NADPH; Phosphate; Ubiquinol-1; Ubiquinone-1; Water

## Reactions among these elements
1. L-Glutamic γ-semialdehyde <=> 1-Pyrroline-5-carboxylic acid